Propanoate metabolism in Corynebacterium kroppenstedtii DNF00591
Subsystem of AGORA2 Corynebacterium kroppenstedtii DNF00591, a genome-scale metabolic model of Corynebacterium kroppenstedtii DNF00591, version 2.01. It holds 5 reactions and 6 genes.

reaction | equation | compartment | EC | gene rule | PMID
Acetoacetyl Coenzyme A:Acetate Coa-Transferase | Acetoacetate + ATP + CoA → Acetoacetyl-CoA + AMP + Diphosphate | cytosol | 6.2.1.16 | (Corynebacterium_kroppenstedtii_DNF00591__.RAST.CDS.2077 or Corynebacterium_kroppenstedtii_DNF00591__.RAST.CDS.117) and unknown gene | -
Methylmalonyl-CoA mutase | Succinyl-CoA ⇌ (R)-methylmalonyl-CoA(5-) | cytosol | 5.4.99.2 | Corynebacterium_kroppenstedtii_DNF00591__.RAST.CDS.536 | -
methylmalonyl-CoA epimerase | (R)-methylmalonyl-CoA(5-) ⇌ (S)-methylmalonyl-CoA(5-) | cytosol | 5.1.99.1 | Corynebacterium_kroppenstedtii_DNF00591__.RAST.CDS.176 | -
Phosphate acetyltransferase | phosphate + Propanoyl-CoA → CoA + Propanoyl phosphate | cytosol | 2.3.1.8 | Corynebacterium_kroppenstedtii_DNF00591__.RAST.CDS.854 | -
Propionate kinase | ADP + Propanoyl phosphate ⇌ ATP + Propionate | cytosol | 2.7.2.1 | Corynebacterium_kroppenstedtii_DNF00591__.RAST.CDS.853 | -